DTDP-L-rhamnose biosynthesis in Flexivirga aerilata

Class: Carbohydrate biosynthesis. Proteins placed by automatic annotation (unreviewed entries).

Member: dTDP-4-dehydrorhamnose 3,5-epimerase (EC 5.1.3.13). Genes: rfbC (HJ588_04560, A0A849AH69)
  dTDP-4-dehydro-6-deoxy-alpha-D-glucose = dTDP-4-dehydro-beta-L-rhamnose [RHEA:16969]
Other members. Genes: rfbD (HJ588_08255, A0A849AFK4)
